# AT5G03610
Organism: Arabidopsis thaliana

Receptors in cell-cell communication lists:
- XYP1: listed by PlantPhoneDB; from STRING